UDP-N-acetyl-alpha-D-glucosamine biosynthesis in Mycolicibacterium mucogenicum DSM 44124

Class: Nucleotide-sugar biosynthesis. Proteins placed by automatic annotation (unreviewed entries).

Sub-pathway: UDP-N-acetyl-alpha-D-glucosamine from N-acetyl-alpha-D-glucosamine 1-phosphate
Step 1 of 1: UDP-N-acetylglucosamine diphosphorylase (EC 2.7.7.23); glucosamine-1-phosphate N-acetyltransferase (EC 2.3.1.157). Genes: glmU (C1S78_004720, A0A8H2J9G4)
  N-acetyl-alpha-D-glucosamine 1-phosphate + UTP + H(+) = UDP-N-acetyl-alpha-D-glucosamine + diphosphate [RHEA:13509]
  alpha-D-glucosamine 1-phosphate + acetyl-CoA = N-acetyl-alpha-D-glucosamine 1-phosphate + CoA + H(+) [RHEA:13725]
